Protoheme biosynthesis in Cupriavidus agavae

Class: Porphyrin-containing compound metabolism. Proteins placed by automatic annotation (unreviewed entries).

Sub-pathway: protoheme from protoporphyrin-IX
Step 1 of 1: protoporphyrin ferrochelatase (EC 4.98.1.1); coproporphyrin ferrochelatase (EC 4.99.1.9). Genes: hemH (EV147_1645, A0A4Q7S852)
  heme b + 2 H(+) = protoporphyrin IX + Fe(2+) [RHEA:22584]
  Fe-coproporphyrin III + 2 H(+) = coproporphyrin III + Fe(2+) [RHEA:49572]

Not placed at a step:
Other members. Genes: EV147_0310 (A0A4Q7S4R1)
